L-proline biosynthesis in Lepeophtheirus salmonis

Class: Amino-acid biosynthesis. Proteins placed by automatic annotation (unreviewed entries).

Sub-pathway: L-glutamate 5-semialdehyde from L-glutamate
Step 2 of 2: glutamate-5-semialdehyde dehydrogenase (EC 1.2.1.41); glutamate 5-kinase (EC 2.7.2.11). Genes: LSAA_15062 (A0A7R8D6D8)
  L-glutamate 5-semialdehyde + phosphate + NADP(+) = L-glutamyl 5-phosphate + NADPH + H(+) [RHEA:19541]
  L-glutamate + ATP = L-glutamyl 5-phosphate + ADP [RHEA:14877]

Sub-pathway: L-glutamate 5-semialdehyde from L-ornithine
Step 1 of 1: ornithine aminotransferase (EC 2.6.1.13). Genes: LSAA_4273 (A0A7R8CH73)
  a 2-oxocarboxylate + L-ornithine = L-glutamate 5-semialdehyde + an L-alpha-amino acid [RHEA:13877]

Sub-pathway: L-proline from L-glutamate 5-semialdehyde
Step 1 of 1: pyrroline-5-carboxylate reductase (EC 1.5.1.2). Genes: LSAA_9326 (A0A7R8H751)
  L-proline + NADP(+) = (S)-1-pyrroline-5-carboxylate + NADPH + 2 H(+) [RHEA:14109]
  L-proline + NAD(+) = (S)-1-pyrroline-5-carboxylate + NADH + 2 H(+) [RHEA:14105]

Not placed at a step:
Other members. Genes: P5CR (D3PIJ0)
